# Amino sugar and nucleotide sugar metabolism - Oleidesulfovibrio alaskensis
KEGG pathway dde00520
Organism: Oleidesulfovibrio alaskensis (Prokaryotes > Bacteria > Thermodesulfobacteriota > Oleidesulfovibrio)
Genes are placed on KEGG's reference pathway by orthology. The organism may not use every step.
Class: Metabolism > Glycan biosynthesis and metabolism

UDP-MurNAc biosynthesis, Fru-6P => UDP-MurNAc (module M00995, complete in this genome):
1. D-Fructose 6-phosphate => D-Glucosamine 6-phosphate. L-Glutamine + D-Fructose 6-phosphate <=> L-Glutamate + D-Glucosamine 6-phosphate (R00768, EC 2.6.1.16). Catalysed by glutamine---fructose-6-phosphate transaminase (isomerizing): Dde_0502.
2. D-Glucosamine 6-phosphate <=> alpha-D-Glucosamine 1-phosphate. alpha-D-Glucosamine 1-phosphate <=> D-Glucosamine 6-phosphate (R02060, EC 5.4.2.10). Catalysed by phosphoglucosamine mutase: Dde_1517.
3. alpha-D-Glucosamine 1-phosphate => N-Acetyl-alpha-D-glucosamine 1-phosphate. Acetyl-CoA + alpha-D-Glucosamine 1-phosphate <=> CoA + N-Acetyl-alpha-D-glucosamine 1-phosphate (R05332, EC 2.3.1.157). Catalysed by bifunctional UDP-N-acetylglucosamine pyrophosphorylase / glucosamine-1-phosphate N-acetyltransferase: Dde_0981.
4. N-Acetyl-alpha-D-glucosamine 1-phosphate => UDP-N-acetyl-alpha-D-glucosamine. UTP + N-Acetyl-alpha-D-glucosamine 1-phosphate <=> Diphosphate + UDP-N-acetyl-alpha-D-glucosamine (R00416, EC 2.7.7.23). Catalysed by bifunctional UDP-N-acetylglucosamine pyrophosphorylase / glucosamine-1-phosphate N-acetyltransferase: Dde_0981.
5. UDP-N-acetyl-alpha-D-glucosamine => UDP-N-acetyl-3-(1-carboxyvinyl)-D-glucosamine. Phosphoenolpyruvate + UDP-N-acetyl-alpha-D-glucosamine <=> UDP-N-acetyl-3-(1-carboxyvinyl)-D-glucosamine + Orthophosphate (R00660, EC 2.5.1.7). Catalysed by UDP-N-acetylglucosamine 1-carboxyvinyltransferase: Dde_0546.
6. UDP-N-acetyl-3-(1-carboxyvinyl)-D-glucosamine => UDP-N-acetylmuramate. UDP-N-acetylmuramate + NAD+ <=> UDP-N-acetyl-3-(1-carboxyvinyl)-D-glucosamine + NADH + H+ (R03191, EC 1.3.1.98). Catalysed by UDP-N-acetylmuramate dehydrogenase: Dde_1044. Alternatively: UDP-N-acetylmuramate + NADP+ <=> UDP-N-acetyl-3-(1-carboxyvinyl)-D-glucosamine + NADPH + H+ (R03192, EC 1.3.1.98). Catalysed by UDP-N-acetylmuramate dehydrogenase: Dde_1044.

UDP-Glc biosynthesis, Glc => UDP-Glc (module M00549, complete in this genome):
1. alpha-D-Glucose => alpha-D-Glucose 6-phosphate. ATP + alpha-D-Glucose <=> ADP + alpha-D-Glucose 6-phosphate (R01786, EC 2.7.1.2). Catalysed by glucokinase: Dde_1461.
2. alpha-D-Glucose 6-phosphate <=> D-Glucose 1-phosphate. D-Glucose 1-phosphate <=> alpha-D-Glucose 6-phosphate (R00959, EC 5.4.2.2). Catalysed by phosphoglucomutase: Dde_1695; phosphomannomutase / phosphoglucomutase: Dde_2945.
3. D-Glucose 1-phosphate <=> UDP-glucose. UTP + D-Glucose 1-phosphate <=> Diphosphate + UDP-glucose (R00289, EC 2.7.7.9). Catalysed by UTP--glucose-1-phosphate uridylyltransferase: Dde_1518, Dde_1315.

GDP-Man biosynthesis, Fru-6P => GDP-Man (module M01000, complete in this genome):
1. D-Fructose 6-phosphate <=> D-Mannose 6-phosphate. D-Mannose 6-phosphate <=> D-Fructose 6-phosphate (R00772, EC 5.3.1.8). Catalysed by mannose-1-phosphate guanylyltransferase / mannose-6-phosphate isomerase: Dde_2931.
2. D-Mannose 6-phosphate <=> D-Mannose 1-phosphate (R01818, EC 5.4.2.8). Catalysed by phosphomannomutase / phosphoglucomutase: Dde_2945.
3. D-Mannose 1-phosphate <=> GDP-mannose. GTP + D-Mannose 1-phosphate <=> Diphosphate + GDP-mannose (R00885, EC 2.7.7.13). Catalysed by mannose-1-phosphate guanylyltransferase / mannose-6-phosphate isomerase: Dde_2931.

UDP-Gal biosynthesis, Gal => UDP-Gal (module M00554, complete in this genome):
1. alpha-D-Galactose => alpha-D-Galactose 1-phosphate. ATP + alpha-D-Galactose <=> ADP + alpha-D-Galactose 1-phosphate (R01092, EC 2.7.1.6). Catalysed by galactokinase: Dde_3653.
2. alpha-D-Galactose 1-phosphate <=> UDP-alpha-D-galactose. UDP-glucose + alpha-D-Galactose 1-phosphate <=> D-Glucose 1-phosphate + UDP-alpha-D-galactose (R00955, EC 2.7.7.12). Catalysed by UDPglucose--hexose-1-phosphate uridylyltransferase: Dde_3652.

UDP-GlcA/GalA biosynthesis, UDP-Glc => UDP-GlcA => UDP-GalA (module M00999, complete in this genome):
1. UDP-glucose => UDP-glucuronate. UDP-glucose + H2O + 2 NAD+ <=> UDP-glucuronate + 2 NADH + 2 H+ (R00286, EC 1.1.1.22). Catalysed by UDPglucose 6-dehydrogenase: Dde_2042.
2. UDP-glucuronate <=> UDP-D-galacturonate (R01385, EC 5.1.3.6). Catalysed by UDP-glucuronate 4-epimerase: Dde_0033.

Further reactions:
  UDP-glucuronate => UDP-D-xylose. UDP-glucuronate <=> UDP-D-xylose + CO2 (R01384, EC 4.1.1.35). Catalysed by UDP-glucuronate decarboxylase: Dde_3060.
  UDP-glucose <=> UDP-alpha-D-galactose (R00291, EC 5.1.3.2). Catalysed by UDP-glucose 4-epimerase: Dde_2187, Dde_0427, Dde_3691, Dde_2888, Dde_3686.
  UDP-N-acetyl-alpha-D-glucosamine <=> UDP-N-acetyl-D-galactosamine (R00418, EC 5.1.3.7). Catalysed by UDP-N-acetylglucosamine/UDP-N-acetyl-alpha-D-glucosaminouronate 4-epimerase: Dde_0358.
  Chitobiose => N-Acetyl-D-glucosamine. Chitobiose + H2O <=> 2 N-Acetyl-D-glucosamine (R00022, EC 3.2.1.52). Catalysed by beta-N-acetylhexosaminidase: Dde_2559.
  alpha-D-Glucose 6-phosphate <=> beta-D-Fructose 6-phosphate (R02740, EC 5.3.1.9). Catalysed by glucose-6-phosphate isomerase: Dde_3597.
  alpha-D-Glucose 6-phosphate <=> D-Fructose 6-phosphate (R13199, EC 5.3.1.9). Catalysed by glucose-6-phosphate isomerase: Dde_3597.
  D-Glucose 1-phosphate <=> CDP-glucose. CTP + D-Glucose 1-phosphate <=> Diphosphate + CDP-glucose (R00956, EC 2.7.7.33). Catalysed by glucose-1-phosphate cytidylyltransferase: Dde_3694.
  D-Mannose => D-Mannose 6-phosphate. Protein N(pi)-phospho-L-histidine + D-Mannose <=> Protein histidine + D-Mannose 6-phosphate (R02630, EC 2.7.1.191). Catalysed by mannose PTS system EIIA component: Dde_1775; mannose PTS system EIIC component: Dde_1777; mannose PTS system EIID component: Dde_1091.
  GDP-L-fucose <=> GDP-4-dehydro-6-deoxy-D-mannose. GDP-L-fucose + NADP+ <=> GDP-4-dehydro-6-deoxy-D-mannose + NADPH + H+ (R05692, EC 1.1.1.271). Catalysed by GDP-L-fucose synthase: Dde_0425, Dde_2900.
  D-Fructose => D-Fructose 6-phosphate. ATP + D-Fructose <=> ADP + D-Fructose 6-phosphate (R00760, EC 2.7.1.4). Catalysed by fructokinase: Dde_2522.

Other genes on the map:
  Dde_3255: UDP-N-acetyl-D-glucosamine 2-epimerase, UDP-hydrolysing [K08068; EC 3.2.1.183]
  Dde_3187: nucleotide sugar dehydrogenase [K02474; EC 1.1.1.136, 1.1.1.-]
  Dde_3681: N-acetylneuraminate synthase [K18430; EC 2.5.1.101]
  Dde_3257: N-acylneuraminate cytidylyltransferase [K18431; EC 2.7.7.82]
  Dde_0432: GDP-mannose 4,6-dehydratase [K01711; EC 4.2.1.47]
  Dde_2901: GDP-mannose 4,6-dehydratase [K01711; EC 4.2.1.47]
  Dde_3695: CDP-glucose 4,6-dehydratase [K01709; EC 4.2.1.45]

Modules complete in this genome:
  UDP-Glc biosynthesis, Glc => UDP-Glc (M00549)
  UDP-Gal biosynthesis, Gal => UDP-Gal (M00554)
  UDP-GlcNAc biosynthesis, prokaryotes, Fru-6P => UDP-GlcNAc (M00909)
  UDP-MurNAc biosynthesis, Fru-6P => UDP-MurNAc (M00995)
  UDP-GlcA/GalA biosynthesis, UDP-Glc => UDP-GlcA => UDP-GalA (M00999)
  UDP-Galf biosynthesis, UDP-Glc => UDP-Galf (M01004)
  GDP-Man biosynthesis, Fru-6P => GDP-Man (M01000)
